One subsystem of Gut microbiome atlas model msp_0608, a genome-scale metabolic model of Muribaculaceae bacterium sp7 (metagenomic species pangenome msp_0608): 16 reactions.
The model file names no subsystems; reactions are grouped by the subsystem or pathway that their identifiers have in BiGG, VMH, KEGG or MetaCyc, so a group may be only a fragment of its pathway.

- 2 NAD + CoA + Mevalonic acid <=> 2 NADH + 2 H+ + HMG-CoA in the cytosol. (R)-Mevalonate:NAD+ oxidoreductase (CoA-acetylating) (EC 1.1.1.88), no gene assigned.
- ATP + 5-phosphomevalonate <=> ADP + 5-diphosphomevalonate in the cytosol. ATP:(R)-5-phosphomevalonate phosphotransferase (EC 2.7.4.2), no gene assigned.
- ATP + 5-diphosphomevalonate => ADP + Phosphate + CO2 + Isopentenyldiphosphate in the cytosol. ATP:(R)-5-diphosphomevalonate carboxy-lyase (dehydrating) (EC 4.1.1.33), no gene assigned.
- Isopentenyldiphosphate <=> DMAPP in the cytosol. Isopentenyl-diphosphate delta3-delta2-isomerase (EC 5.3.3.2), no gene assigned.
- Isopentenyldiphosphate + DMAPP => PPi + Geranyldiphosphate in the cytosol. Dimethylallyl-diphosphate:isopentenyl-diphosphate (EC 2.5.1.1, 2.5.1.10, 2.5.1.29), no gene assigned.
- Isopentenyldiphosphate + Geranyldiphosphate => PPi + Farnesyldiphosphate in the cytosol. Geranyl-diphosphate:isopentenyl-diphosphate geranyltrans-transferase (EC 2.5.1.1, 2.5.1.10, 2.5.1.29), no gene assigned.
- Isopentenyldiphosphate + Farnesyldiphosphate => PPi + Geranylgeranyl diphosphate in the cytosol. trans,trans-Farnesyl-diphosphate:isopentenyl-diphosphate (EC 2.5.1.29), no gene assigned.
- 7 Isopentenyldiphosphate + Farnesyldiphosphate => 7 PPi + all trans Decaprenyl diphosphate in the cytosol. decaprenyl synthase (EC 2.5.1.91), no gene assigned.
- 7 Isopentenyldiphosphate + trans,trans,cis-Geranylgeranyl diphosphate => 7 PPi + Bactoprenyl diphosphate in the cytosol. di-trans,poly-cis-Decaprenyl-diphosphate:isopentenyl-diphosphate (EC 2.5.1.31), no gene assigned.
- CTP + 2-C-methyl-D-erythritol4-phosphate <=> PPi + 4--cytidine5-diphospho-2-C-methyl-D-erythritol in the cytosol. CTP: 2-C-Methyl-D-erythritol 4-phosphate cytidylyltransferase (EC 2.7.7.60), no gene assigned.
- ATP + 4--cytidine5-diphospho-2-C-methyl-D-erythritol <=> ADP + 2-phospho-4--cytidine5-diphospho-2-C-methyl-D-erythritol in the cytosol. ATP: 4-(Cytidine 5'-diphospho)-2-C-methyl-D-erythritol (EC 2.7.1.148), no gene assigned.
- CMP + 2-C-methyl-D-erythritol2-4-cyclodiphosphate => 2-phospho-4--cytidine5-diphospho-2-C-methyl-D-erythritol in the cytosol. 2-Phospho-4-(cytidine 5'-diphospho)-2-C-methyl-D-erythritol (EC 4.6.1.12), no gene assigned.
- NADP + 2-C-methyl-D-erythritol4-phosphate <=> NADPH + H+ + 1-deoxy-D-xylulose5-phosphate in the cytosol. 1-Deoxy-D-xylulose-5-phosphate isomeroreductase (EC 1.1.1.267), no gene assigned.
- 2-C-methyl-D-erythritol2-4-cyclodiphosphate + 2 Reducedferredoxin <=> H2O + 1-Hydroxy-2-methyl-2-butenyl 4-diphosphate + 2 Oxidizedferredoxin in the cytosol. (E)-4-hydroxy-3-methylbut-2-en-1-yl-diphosphate:oxidized ferredoxinoxidoreductase (hydrating) (EC 1.17.7.1), no gene assigned.
- NADPH + H+ + 1-Hydroxy-2-methyl-2-butenyl 4-diphosphate => H2O + NADP + Isopentenyldiphosphate in the cytosol. isopentenyl-diphosphate:NAD(P)+ oxidoreductase (EC 1.17.1.2), no gene assigned.
- NADH + H+ + 1-Hydroxy-2-methyl-2-butenyl 4-diphosphate => H2O + NAD + DMAPP in the cytosol. 1-hydroxy-2-methyl-2-(E)-butenyl 4-diphosphate reductase (dmpp) (EC 1.17.1.2), no gene assigned.

Subsystem: Terpenoid backbone biosynthesis